Lanosterol biosynthesis in Coniochaeta pulveracea

Class: Terpene metabolism. Proteins placed by automatic annotation (unreviewed entries).

Sub-pathway: lanosterol from farnesyl diphosphate
Step 1 of 3: squalene synthase (EC 2.5.1.21). Genes: ERG9 (DL546_003939, A0A420Y0L7)
  2 (2E,6E)-farnesyl diphosphate + NADH + H(+) = squalene + 2 diphosphate + NAD(+) [RHEA:32299]
  2 (2E,6E)-farnesyl diphosphate + NADPH + H(+) = squalene + 2 diphosphate + NADP(+) [RHEA:32295]
Step 2 of 3: squalene monooxygenase (EC 1.14.14.17). Genes: ERG1 (DL546_006084, A0A420YG12)
  squalene + reduced [NADPH--hemoprotein reductase] + O2 = (S)-2,3-epoxysqualene + oxidized [NADPH--hemoprotein reductase] + H2O + H(+) [RHEA:25282]
